Glycosaminoglycan biosynthesis - keratan sulfate - Electrophorus electricus (electric eel)
KEGG pathway eee00533
Organism: Electrophorus electricus (electric eel) (Eukaryotes > Animals > Fishes > Gymnotiformes)
Projected from a reference pathway through KEGG orthologs, so not all of it need apply to this organism.
Class: Metabolism > Glycan biosynthesis and metabolism

Keratan sulfate (KS) is a glycosaminoglycan with the basic disaccharide unit of N-acetyllactosamine, Gal(b1-4)GlcNAc(b1-3), with sulfate esters at C-6 of GlcNAc and Gal residues. There are two types of KS distinguished by the protein linkage: type I for N-linked via the N-glycan core structure and type II for O-linked via the O-glycan core 2 structure.

## Genes
- b4galt3 (113570039): beta-1,4-galactosyltransferase 3 isoform X1 [K07968; EC 2.4.1.90, 2.4.1.38, 2.4.1.-]
- chst2a (113570132): carbohydrate 6-sulfotransferase 2 [K04745; EC 2.8.2.-]
- 113570891: carbohydrate sulfotransferase 1-like [K01022; EC 2.8.2.21]
- 113573371: N-acetyllactosaminide beta-1,3-N-acetylglucosaminyltransferase 2-like [K00741; EC 2.4.1.149]
- si:dkey-199f5.8 (113574431): beta-1,4-galactosyltransferase 3-like [K07968; EC 2.4.1.90, 2.4.1.38, 2.4.1.-]
- b3gnt7l (113575850): beta-1,3-N-acetylglucosaminyltransferase 7 [K09664; EC 2.4.1.-]
- b3gnt2a (113579668): N-acetyllactosaminide beta-1,3-N-acetylglucosaminyltransferase 2-like isoform X1 [K00741; EC 2.4.1.149]
- fut8a (113579874): alpha-(1,6)-fucosyltransferase [K00717; EC 2.4.1.68]
- fut8b (113581219): alpha-(1,6)-fucosyltransferase-like isoform X1 [K00717; EC 2.4.1.68]
- chst1 (113581797): carbohydrate sulfotransferase 1 [K01022; EC 2.8.2.21]
- chst2 (113582143): carbohydrate sulfotransferase 2 [K04745; EC 2.8.2.-]
- b3gnt2b (113582170): N-acetyllactosaminide beta-1,3-N-acetylglucosaminyltransferase 2-like [K00741; EC 2.4.1.149]
- 113583532: beta-1,4-galactosyltransferase 1-like [K07966; EC 2.4.1.22, 2.4.1.90, 2.4.1.38, 2.4.1.-]
- 113583542: beta-1,4-galactosyltransferase 1-like isoform X1 [K07966; EC 2.4.1.22, 2.4.1.90, 2.4.1.38, 2.4.1.-]
- b4galt2 (113584665): beta-1,4-galactosyltransferase 2 [K07967; EC 2.4.1.22, 2.4.1.90, 2.4.1.38, 2.4.1.-]
- b3gnt7 (113585747): UDP-GlcNAc:betaGal beta-1,3-N-acetylglucosaminyltransferase 7 isoform X1 [K09664; EC 2.4.1.-]
- st3gal2 (113585767): CMP-N-acetylneuraminate-beta-galactosamide- alpha-2,3-sialyltransferase 2 [K03368; EC 2.4.3.2, 2.4.3.4]
- 113586023: N-acetyllactosaminide beta-1,3-N-acetylglucosaminyltransferase 2-like [K00741; EC 2.4.1.149]
- st3gal3a (113586631): CMP-N-acetylneuraminate-beta-1,4-galactoside alpha-2,3-sialyltransferase-like [K00781; EC 2.4.3.6]
- b4galt4 (113587379): beta-1,4-galactosyltransferase 4 [K07969; EC 2.4.1.90, 2.4.1.275, 2.4.1.-]
- b4galt1l (113587936): beta-1,4-galactosyltransferase 1-like [K07966; EC 2.4.1.22, 2.4.1.90, 2.4.1.38, 2.4.1.-]
- chst6 (113590900): carbohydrate 6-sulfotransferase 6 [K09671; EC 2.8.2.-]
- st3gal3b (113591701): CMP-N-acetylneuraminate-beta-1,4-galactoside alpha-2,3-sialyltransferase isoform X1 [K00781; EC 2.4.3.6]
- 113591994: CMP-N-acetylneuraminate-beta-galactosamide- alpha-2,3-sialyltransferase 1-like [K00780; EC 2.4.3.2, 2.4.3.4]
- si:ch73-62b13.1 (113592085): carbohydrate sulfotransferase 1-like [K01022; EC 2.8.2.21]

## Related pathways
- N-Glycan biosynthesis; Mucin type O-glycan biosynthesis
